Organism: Rhodococcus jostii RHA1, genome GCF_000014565.1 (Actinomycetota); 9 of 12 orthologous groups of one pathway present.

- MenF, Isochorismate synthase (COG1169; EC 5.4.4.2): RHA1_RS23410 (WP_011597111.1, 380 aa), RHA1_RS25415 (WP_011597406.1, 363 aa)
- MenD, 2-succinyl-5-enolpyruvyl-6-hydroxy-3-cyclohexene-1-carboxylate synthase (COG1165; EC 2.2.1.9): RHA1_RS09725 (WP_009474677.1, 541 aa)
- MenH, 2-succinyl-6-hydroxy-2,4-cyclohexadiene-1-carboxylate synthase (COG0596; EC 4.2.99.20): RHA1_RS00370 (WP_009472610.1, 282 aa), RHA1_RS01120 (WP_011593518.1, 102 aa), RHA1_RS01600 (WP_011593600.1, 294 aa), RHA1_RS01810 (WP_011593638.1, 299 aa), RHA1_RS01840 (WP_011593644.1, 287 aa), RHA1_RS02540 (WP_011593780.1, 289 aa), RHA1_RS03515 (WP_011593980.1, 513 aa), RHA1_RS03600 (WP_041812313.1, 275 aa), RHA1_RS04640 (WP_029537407.1, 248 aa), RHA1_RS05645 (WP_041811127.1, 522 aa), RHA1_RS05660 (WP_011594278.1, 321 aa), RHA1_RS05695 (WP_011594282.1, 267 aa), RHA1_RS05940 (WP_011594311.1, 320 aa), RHA1_RS06480 (WP_011594389.1, 400 aa), RHA1_RS06795 (WP_011594429.1, 278 aa), RHA1_RS06840 (WP_011594435.1, 283 aa), RHA1_RS07425 (WP_009474216.1, 282 aa), RHA1_RS08385 (WP_011594662.1, 273 aa), RHA1_RS09050 (WP_011594780.1, 279 aa), RHA1_RS09955 (WP_011594898.1, 284 aa), RHA1_RS10120 (WP_037197065.1, 275 aa), RHA1_RS10255 (WP_016882739.1, 343 aa), RHA1_RS10510 (WP_011594966.1, 287 aa), RHA1_RS12305 (WP_011595240.1, 264 aa), RHA1_RS12320 (WP_011595243.1, 282 aa), RHA1_RS12745 (WP_011595313.1, 272 aa), RHA1_RS12755 (WP_193384930.1, 296 aa), RHA1_RS13495 (WP_011595470.1, 288 aa), RHA1_RS14030 (WP_011595560.1, 285 aa), RHA1_RS16240 (WP_011595994.1, 259 aa), RHA1_RS16355 (WP_011596014.1, 395 aa), RHA1_RS17090 (WP_011596142.1, 318 aa), RHA1_RS17475 (WP_011596216.1, 335 aa), RHA1_RS17810 (WP_011596263.1, 312 aa), RHA1_RS18090 (WP_237726921.1, 278 aa), RHA1_RS18315 (WP_016884660.1, 276 aa), RHA1_RS19260 (WP_050787332.1, 494 aa), RHA1_RS19300 (WP_011596504.1, 260 aa), RHA1_RS20905 (WP_011596745.1, 553 aa), RHA1_RS21050 (WP_011596764.1, 312 aa), RHA1_RS21610 (WP_016884150.1, 251 aa), RHA1_RS21875 (WP_011596879.1, 274 aa), RHA1_RS21935 (WP_029539628.1, 314 aa), RHA1_RS21995 (WP_011596898.1, 255 aa), RHA1_RS22130 (WP_011596918.1, 292 aa), RHA1_RS22635 (WP_011596996.1, 277 aa), RHA1_RS23000 (WP_011597051.1, 267 aa), RHA1_RS23275 (WP_011597093.1, 231 aa), RHA1_RS23855 (WP_050787366.1, 283 aa), RHA1_RS25150 (WP_041811990.1, 298 aa), RHA1_RS25180 (WP_016883816.1, 268 aa), RHA1_RS25270 (WP_009478194.1, 276 aa), RHA1_RS25500 (WP_011597417.1, 309 aa), RHA1_RS28300 (WP_009479043.1, 291 aa), RHA1_RS28355 (WP_011597915.1, 271 aa), RHA1_RS30205 (WP_011598170.1, 354 aa), RHA1_RS30380 (WP_011598191.1, 261 aa), RHA1_RS31170 (WP_011598294.1, 261 aa), RHA1_RS31405 (WP_011598326.1, 282 aa), RHA1_RS32430 (WP_011598465.1, 320 aa), RHA1_RS32695 (WP_011598511.1, 246 aa), RHA1_RS33200 (WP_011598583.1, 359 aa), RHA1_RS33250 (WP_005240793.1, 345 aa), RHA1_RS33555 (WP_016880150.1, 521 aa), RHA1_RS34580 (WP_011598807.1, 390 aa), RHA1_RS35800 (WP_011133506.1, 274 aa), RHA1_RS35980 (WP_011599023.1, 277 aa), RHA1_RS37310 (WP_007297534.1, 416 aa), RHA1_RS38740 (WP_011599398.1, 295 aa), RHA1_RS39415 (WP_011599558.1, 293 aa), RHA1_RS40140 (WP_050787597.1, 288 aa), RHA1_RS40955 (WP_011599907.1, 262 aa), RHA1_RS41050 (WP_041813589.1, 319 aa), RHA1_RS41385 (WP_011599998.1, 285 aa), RHA1_RS41435 (WP_011600006.1, 274 aa), RHA1_RS42320 (WP_050787665.1, 304 aa), RHA1_RS43320 (WP_011600382.1, 377 aa), RHA1_RS46695 (WP_237726991.1, 253 aa)
- MenE/FadK, O-succinylbenzoic acid-CoA ligase (COG0318; EC 6.2.1.26): RHA1_RS00975 (WP_011593496.1, 534 aa), RHA1_RS01820 (WP_011593640.1, 505 aa), RHA1_RS02005 (WP_011593678.1, 507 aa), RHA1_RS02060 (WP_011593689.1, 513 aa), RHA1_RS04375 (WP_011594121.1, 506 aa), RHA1_RS04545 (WP_081437409.1, 996 aa), RHA1_RS07265 (WP_011594482.1, 552 aa), RHA1_RS07325 (WP_011594490.1, 506 aa), RHA1_RS07450 (WP_011594508.1, 537 aa), RHA1_RS07710 (WP_011594542.1, 513 aa), RHA1_RS09795 (WP_011594876.1, 381 aa), RHA1_RS10105 (WP_011594913.1, 530 aa), RHA1_RS10785 (WP_041812370.1, 3048 aa), RHA1_RS10790 (WP_050787282.1, 523 aa), RHA1_RS11150 (WP_011595066.1, 522 aa), RHA1_RS11190 (WP_011595073.1, 549 aa), RHA1_RS11255 (WP_011595082.1, 507 aa), RHA1_RS12315 (WP_011595242.1, 568 aa), RHA1_RS12855 (WP_050787289.1, 559 aa), RHA1_RS12945 (WP_011595352.1, 551 aa), RHA1_RS12980 (WP_011595360.1, 517 aa), RHA1_RS13535 (WP_011595480.1, 569 aa), RHA1_RS14635 (WP_011595682.1, 515 aa), RHA1_RS14725 (WP_011595695.1, 116 aa), RHA1_RS15750 (WP_011595903.1, 538 aa), RHA1_RS16805 (WP_011596089.1, 488 aa), RHA1_RS16835 (WP_011596095.1, 501 aa), RHA1_RS18330 (WP_011596341.1, 523 aa), RHA1_RS19155 (WP_011596481.1, 519 aa), RHA1_RS19230 (WP_011596492.1, 514 aa), RHA1_RS19250 (WP_011596496.1, 524 aa), RHA1_RS19755 (WP_050787337.1, 631 aa), RHA1_RS21890 (WP_011596882.1, 506 aa), RHA1_RS22410 (WP_011596962.1, 515 aa), RHA1_RS22815 (WP_011597022.1, 536 aa), RHA1_RS22885 (WP_009477756.1, 550 aa), RHA1_RS22895 (WP_011597035.1, 523 aa), RHA1_RS23225 (WP_011597086.1, 502 aa), RHA1_RS25105 (WP_011597362.1, 511 aa), RHA1_RS25700 (WP_011597456.1, 373 aa), RHA1_RS25720 (WP_011597459.1, 464 aa), RHA1_RS25980 (WP_011597515.1, 540 aa), RHA1_RS26025 (WP_041812475.1, 530 aa), RHA1_RS26395 (WP_011597597.1, 552 aa), RHA1_RS26865 (WP_011597690.1, 525 aa), RHA1_RS27780 (WP_050787401.1, 543 aa), RHA1_RS28415 (WP_011597924.1, 553 aa), RHA1_RS28425 (WP_011597926.1, 555 aa), RHA1_RS29095 (WP_009479200.1, 466 aa), RHA1_RS29160 (WP_011598036.1, 591 aa), RHA1_RS29450 (WP_009479263.1, 398 aa), RHA1_RS29550 (WP_011598090.1, 520 aa), RHA1_RS29760 (WP_011598121.1, 545 aa), RHA1_RS29900 (WP_011598148.1, 530 aa), RHA1_RS31285 (WP_011598312.1, 544 aa), RHA1_RS32715 (WP_237726981.1, 547 aa), RHA1_RS34175 (WP_011598723.1, 506 aa), RHA1_RS34345 (WP_011598764.1, 873 aa), RHA1_RS34515 (WP_081437504.1, 532 aa), RHA1_RS35840 (WP_011598992.1, 512 aa), RHA1_RS36285 (WP_011599080.1, 542 aa), RHA1_RS36530 (WP_011599125.1, 485 aa), RHA1_RS37670 (WP_007296161.1, 532 aa), RHA1_RS37765 (WP_011599273.1, 532 aa), RHA1_RS39870 (WP_011599666.1, 499 aa), RHA1_RS41325 (WP_011599982.1, 512 aa), RHA1_RS41815 (WP_011600065.1, 500 aa), RHA1_RS42105 (WP_011600124.1, 514 aa), RHA1_RS42115 (WP_011600126.1, 566 aa), RHA1_RS42570 (WP_011600225.1, 542 aa), RHA1_RS42935 (WP_011600299.1, 527 aa), RHA1_RS43535 (WP_011600433.1, 518 aa), RHA1_RS43580 (WP_011600442.1, 618 aa), RHA1_RS43675 (WP_167541037.1, 546 aa)
- MenB, 1,4-dihydroxy-2-naphthoyl-CoA synthase (COG0447; EC 4.1.3.36): RHA1_RS09755 (WP_009474683.1, 297 aa), RHA1_RS12865 (WP_007301580.1, 264 aa), RHA1_RS43640 (WP_011600455.1, 261 aa)
- FadM, 1,4-dihydroxy-2-naphthoyl-CoA hydrolase (COG0824; EC 3.1.2.28): RHA1_RS06750 (WP_009474093.1, 141 aa), RHA1_RS06760 (WP_009474095.1, 141 aa), RHA1_RS07650 (WP_009474257.1, 153 aa), RHA1_RS08035 (WP_011594596.1, 138 aa), RHA1_RS13350 (WP_011595440.1, 152 aa), RHA1_RS18035 (WP_016884695.1, 149 aa), RHA1_RS25915 (WP_011597502.1, 144 aa)
- MenA, 1,4-dihydroxy-2-naphthoate polyprenyltransferase (COG1575; EC 2.5.1.74): RHA1_RS09845 (WP_011594886.1, 289 aa)
- Add, 6-amino-6-deoxyfutalosine deaminase (COG1816; EC 3.5.4.40): RHA1_RS29455 (WP_011598076.1, 321 aa), RHA1_RS30555 (WP_009479456.1, 361 aa)
- MtnN, Futalosine hydrolase (COG0775; EC 3.2.2.26): RHA1_RS31460 (WP_011598336.1, 183 aa)
Not found in this genome: MenC (COG1441), MqnA (COG1427), MqnD (COG2107)

Pathway or system: Menaquinone biosynthesis.
